O-Antigen nucleotide sugar biosynthesis - Syntrophobacter fumaroxidans
KEGG pathway sfu00541
Organism: Syntrophobacter fumaroxidans (Prokaryotes > Bacteria > Thermodesulfobacteriota > Syntrophobacter)
Genes are placed on KEGG's reference pathway by orthology. The organism may not use every step.
Class: Metabolism > Glycan biosynthesis and metabolism

The O-antigen is a repetitive glycan polymer with a repeat unit of two to six sugar residues, and comprises the outermost and immunogenic domain of the lipopolysaccharide (map00540). Most of the sugar residues are derived from nucleotide sugars and the genes for their biosynthesis seem to be well conserved among Gram-negative bacterial species. They include UDP-sugars synthesized from Glc-1P via UDP-Glc or from GlcNAc-1P via UDP-GlcNAc, GDP-sugars synthesized from Fru-6P via GDP-Man, and dTDP-sugars and CDP-sugars synthesized from Glc-1P via dTDP-Glc and CDP-Glc, respectively. CMP-sugars are also synthesized from UDP-GlcNAc. The O-antigen nucleotide sugar biosynthesis genes often form gene clusters with glycosyltransferase genes and other processing genes such as for translocation and polymerization.

dTDP-L-Rha biosynthesis, Glc-1P => dTDP-L-Rha (module M00793, complete in this genome)
Step 1: D-Glucose 1-phosphate => dTDP-glucose. dTTP + D-Glucose 1-phosphate <=> Diphosphate + dTDP-glucose (R02328, EC 2.7.7.24). Catalysed by glucose-1-phosphate thymidylyltransferase: Sfum_3965, Sfum_2263.
Step 2: dTDP-glucose => dTDP-4-oxo-6-deoxy-D-glucose. dTDP-glucose <=> dTDP-4-oxo-6-deoxy-D-glucose + H2O (R06513, EC 4.2.1.46). Catalysed by dTDP-glucose 4,6-dehydratase: Sfum_2264.
Step 3: dTDP-4-oxo-6-deoxy-D-glucose <=> dTDP-4-dehydro-beta-L-rhamnose (R06514, EC 5.1.3.13). Catalysed by dTDP-4-dehydrorhamnose 3,5-epimerase: Sfum_2265.
Step 4: dTDP-4-dehydro-beta-L-rhamnose => dTDP-L-rhamnose. dTDP-L-rhamnose + NADP+ <=> dTDP-4-dehydro-beta-L-rhamnose + NADPH + H+ (R02777, EC 1.1.1.133). Catalysed by dTDP-4-dehydrorhamnose reductase: Sfum_2262, Sfum_1538.

GDP-L-Fuc biosynthesis, GDP-Man => GDP-L-Fuc (module M01016, complete in this genome)
Step 1: GDP-mannose => GDP-4-dehydro-6-deoxy-D-mannose. GDP-mannose <=> GDP-4-dehydro-6-deoxy-D-mannose + H2O (R00888, EC 4.2.1.47). Catalysed by GDPmannose 4,6-dehydratase: Sfum_3362.
Step 2: GDP-4-dehydro-6-deoxy-D-mannose => GDP-L-fucose. GDP-L-fucose + NADP+ <=> GDP-4-dehydro-6-deoxy-D-mannose + NADPH + H+ (R05692, EC 1.1.1.271). Catalysed by GDP-L-fucose synthase: Sfum_3361.

UDP-GalNAcA biosynthesis, UDP-GlcNAc => UDP-GalNAcA (module M01036, partly present)
Step 1: UDP-N-acetyl-alpha-D-glucosamine => UDP-N-acetyl-2-amino-2-deoxy-D-glucuronate. Reaction R00421. No gene is listed for this step.
Step 2: UDP-N-acetyl-2-amino-2-deoxy-D-glucuronate <=> UDP-N-acetyl-D-galactosaminuronic acid (R08706, EC 5.1.3.45). Catalysed by UDP-N-acetylglucosamine/UDP-N-acetyl-alpha-D-glucosaminouronate 4-epimerase: Sfum_3358.
Step 3: From the substrate of step 1: UDP-N-acetyl-alpha-D-glucosamine <=> UDP-N-acetyl-D-galactosamine (R00418, EC 5.1.3.7). Catalysed by UDP-N-acetylglucosamine/UDP-N-acetyl-alpha-D-glucosaminouronate 4-epimerase: Sfum_3358.
Step 4: UDP-N-acetyl-D-galactosamine => UDP-N-acetyl-D-galactosaminuronic acid. Reaction R06894. No gene is listed for this step.

Further reactions
* UDP-glucose => UDP-glucuronate. UDP-glucose + H2O + 2 NAD+ <=> UDP-glucuronate + 2 NADH + 2 H+ (R00286, EC 1.1.1.22). Catalysed by UDPglucose 6-dehydrogenase: Sfum_3370.
* UDP-2-acetamido-2-deoxy-alpha-D-ribo-hex-3-uluronate => UDP-2-acetamido-3-amino-2,3-dideoxy-alpha-D-glucuronate. UDP-2-acetamido-2-deoxy-alpha-D-ribo-hex-3-uluronate + L-Glutamate <=> UDP-2-acetamido-3-amino-2,3-dideoxy-alpha-D-glucuronate + 2-Oxoglutarate (R10141, EC 2.6.1.98). Catalysed by UDP-2-acetamido-2-deoxy-ribo-hexuluronate aminotransferase: Sfum_1293.
* UDP-2-acetamido-2,6-dideoxy-beta-L-arabino-hexos-4-ulose <=> UDP-2-acetamido-2,6-dideoxy-beta-L-lyxo-4-hexulose (R12553, EC 1.1.1.367). Catalysed by UDP-2-acetamido-2,6-beta-L-arabino-hexul-4-ose reductase: Sfum_2863.
* UDP-2-acetamido-2,6-dideoxy-beta-L-lyxo-4-hexulose => UDP-2-acetamido-2,6-dideoxy-beta-L-talose. UDP-2-acetamido-2,6-dideoxy-beta-L-lyxo-4-hexulose + NADPH + H+ <=> UDP-2-acetamido-2,6-dideoxy-beta-L-talose + NADP+ (R12552, EC 1.1.1.367). Catalysed by UDP-2-acetamido-2,6-beta-L-arabino-hexul-4-ose reductase: Sfum_2863.
* UDP-N-acetyl-alpha-D-glucosamine <=> UDP-N-acetyl-D-mannosamine (R00420, EC 5.1.3.14). Catalysed by UDP-N-acetylglucosamine 2-epimerase (non-hydrolysing): Sfum_3330.
* D-Mannose 1-phosphate <=> GDP-mannose. GTP + D-Mannose 1-phosphate <=> Diphosphate + GDP-mannose (R00885, EC 2.7.7.13). Catalysed by mannose-1-phosphate guanylyltransferase: Sfum_3324.
* N-Acetyl-alpha-D-glucosamine 1-phosphate => UDP-N-acetyl-alpha-D-glucosamine. UTP + N-Acetyl-alpha-D-glucosamine 1-phosphate <=> Diphosphate + UDP-N-acetyl-alpha-D-glucosamine (R00416, EC 2.7.7.23). Catalysed by bifunctional UDP-N-acetylglucosamine pyrophosphorylase / glucosamine-1-phosphate N-acetyltransferase: Sfum_3280, Sfum_2914.

Other genes on the map
* Sfum_2190: NAD-dependent epimerase/dehydratase [K01784; EC 5.1.3.2]
* Sfum_0803: NAD-dependent epimerase/dehydratase [K01784; EC 5.1.3.2]
* Sfum_0179: NAD-dependent epimerase/dehydratase [K08679; EC 5.1.3.6]

Compounds on the reference map, across all species
UDP-glucose; UDP-N-acetyl-alpha-D-glucosamine; UDP-alpha-D-galactose; D-Fructose 6-phosphate; GDP-mannose; D-Glucose 1-phosphate; CMP-N-acetylneuraminate; UDP-glucuronate; UDP-N-acetyl-D-galactosamine; N-Acetylneuraminate; D-Mannose 6-phosphate; GDP-L-fucose; CDP-glucose; UDP-D-galacturonate; D-Mannose 1-phosphate; N-Acetyl-D-mannosamine; dTDP-4-dehydro-beta-L-rhamnose; dTDP-glucose; UDP-N-acetyl-D-mannosamine; CDP-4-dehydro-6-deoxy-D-glucose; GDP-4-dehydro-6-deoxy-D-mannose; CDP-abequose; UDP-L-iduronate; GDP-6-deoxy-D-talose; GDP-6-deoxy-D-mannose; dTDP-6-deoxy-beta-L-talose; dTDP-L-rhamnose; CDP-3,6-dideoxy-D-glucose; CDP-3,6-dideoxy-D-mannose; UDP-alpha-D-galactofuranose; dTDP-4-amino-4,6-dideoxy-D-glucose; CDP-4-dehydro-3,6-dideoxy-D-glucose; dTDP-4-amino-4,6-dideoxy-D-galactose; N-Acetyl-alpha-D-glucosamine 1-phosphate; UDP-N-acetyl-2-amino-2-deoxy-D-glucuronate; UDP-2-acetamido-4-dehydro-2,6-dideoxyglucose; UDP-2-acetamido-4-amino-2,4,6-trideoxy-alpha-D-glucose; dTDP-4-acetamido-4,6-dideoxy-D-glucose; UDP-N-acetyl-D-mannosaminouronate; dTDP-D-fucose; dTDP-4-oxo-6-deoxy-D-glucose; dTDP-3-oxo-6-deoxy-D-glucose; dTDP-3-amino-3,6-dideoxy-D-glucose; UDP-N-acetyl-D-galactosaminuronic acid; CDP-4-dehydro-3,6-dideoxy-D-glucose epimer; CDP-ascarylose; UDP-2,3-diacetamido-2,3-dideoxy-alpha-D-glucuronate; UDP-2,3-diacetamido-2,3-dideoxy-alpha-D-mannuronate; UDP-2-acetamido-2,6-dideoxy-beta-L-arabino-hexos-4-ulose; dTDP-3-amino-3,6-dideoxy-alpha-D-galactopyranose; dTDP-3-dehydro-6-deoxy-alpha-D-galactopyranose; UDP-4-amino-4,6-dideoxy-N-acetyl-beta-L-altrosamine; UDP-2,4-bis(acetamido)-2,4,6-trideoxy-beta-L-altropyranose; 2,4-Bis(acetamido)-2,4,6-trideoxy-beta-L-altropyranose; Pseudaminic acid; CMP-pseudaminic acid; dTDP-3-acetamido-3,6-dideoxy-alpha-D-galactopyranose; UDP-2-acetamido-3-amino-2,3-dideoxy-alpha-D-glucuronate; UDP-2-acetamido-2-deoxy-alpha-D-ribo-hex-3-uluronate; dTDP-4-acetamido-4,6-dideoxy-alpha-D-galactose; GDP-4-dehydro-3,6-dideoxy-alpha-D-mannose; GDP-beta-L-colitose; GDP-4-amino-4,6-dideoxy-alpha-D-mannose; GDP-4-acetamido-4,6-dideoxy-alpha-D-mannose; dTDP-alpha-D-fucofuranose; UDP-2-acetamido-2,6-dideoxy-beta-L-talose; UDP-2-acetamido-2,6-dideoxy-beta-L-lyxo-4-hexulose; UDP-N-acetyl-beta-L-fucosamine; UDP-2-acetamido-2-deoxy-alpha-D-galacturonamide; UDP-2,3-dideoxy-2-acetamido-3-acetamidino-alpha-D-mannuronic acid; UDP-2-acetamido-4-(D-alanylamino)-2,4,6-trideoxy-alpha-D-glucopyranose; UDP-2-acetamido-4-(D-alanylamino)-2,4,6-trideoxy-alpha-D-mannopyranose; 2-Acetamido-4-(D-alanylamino)-2,4,6-trideoxy-D-mannopyranose; 5-N-Acetyl-7-N-(D-alanyl)-legionaminic acid; CMP-5-N-acetyl-7-N-(D-alanyl)-legionaminic acid; UDP-2,4-diacetamido-2,4,6-trideoxy-beta-L-idose; UDP-2,4-diacetamido-2,4,6-trideoxy-beta-L-gulose; 2,4-Diacetamido-2,4,6-trideoxy-beta-L-gulose; 5,7-Diacetamido-3,5,7,9-tetradeoxy-L-glycero-D-galacto-non-2-ulosonic acid; CMP-5,7-diacetamido-3,5,7,9-tetradeoxy-L-glycero-D-galacto-non-2-ulosonic acid; dTDP-3-acetamido-3,6-dideoxy-alpha-D-glucose; UDP-2-acetamido-2,6-dideoxy-beta-L-mannose; UDP-2-acetamido-2,6-dideoxy-beta-L-glucose; UDP-2-acetamido-2,6-dideoxy-alpha-D-galactose; UDP-2-acetamido-2,6-dideoxy-alpha-D-glucose; UDP-2,6-dideoxy-2-acetamidino-beta-L-galactose; UDP-4-amino-4,6-dideoxy-N-acetyl-beta-L-idosamine; GDP-N-formyl-alpha-D-perosamine; UDP-2-acetamido-4-amino-2,4,6-trideoxy-D-galactose; UDP-2-acetamido-2-deoxy-L-altruronic acid

Modules complete in this genome
* CMP-KDO biosynthesis, ribulose-5P => CMP-KDO (M00063)
* ADP-LDmanHep biosynthesis, sedoheptulose-7P => ADP-LDmanHep (M00064)
* dTDP-L-Rha biosynthesis, Glc-1P => dTDP-L-Rha (M00793)
* GDP-L-Fuc biosynthesis, GDP-Man => GDP-L-Fuc (M01016)

Related pathways
* Amino sugar and nucleotide sugar metabolism
